# beta-Alanine metabolism - Sphingomonas melonis
KEGG pathway smy00410
Organism: Sphingomonas melonis (Prokaryotes > Bacteria > Alphaproteobacteria > Sphingomonas)
Projected from a reference pathway through KEGG orthologs, so not all of it need apply to this organism.
Class: Metabolism > Metabolism of other amino acids

[Reactions]
* Propenoyl-CoA <=> 3-Hydroxypropionyl-CoA. 3-Hydroxypropionyl-CoA <=> Propenoyl-CoA + H2O (R03045, EC 4.2.1.17). Catalysed by enoyl-CoA hydratase: BJP26_12920.
* 3-Oxopropanoate => Acetyl-CoA. 3-Oxopropanoate + CoA + NAD+ <=> Acetyl-CoA + CO2 + NADH + H+ (R00705, EC 1.2.1.18, 1.2.1.27). Catalysed by malonate-semialdehyde dehydrogenase (acetylating) / methylmalonate-semialdehyde dehydrogenase: BJP26_00270.
* 3-Oxopropanoate => Acetyl-CoA. 3-Oxopropanoate + CoA + NADP+ <=> Acetyl-CoA + CO2 + NADPH + H+ (R00706, EC 1.2.1.18). Catalysed by malonate-semialdehyde dehydrogenase (acetylating) / methylmalonate-semialdehyde dehydrogenase: BJP26_00270.
* beta-Alanine => Pantothenate. ATP + (R)-Pantoate + beta-Alanine <=> AMP + Diphosphate + Pantothenate (R02473, EC 6.3.2.1). Catalysed by pantoate--beta-alanine ligase: BJP26_04430.
* 3-Aminopropanal => beta-Alanine. 3-Aminopropanal + NAD+ + H2O <=> beta-Alanine + NADH + H+ (R00904, EC 1.2.1.3). Catalysed by aldehyde dehydrogenase (NAD+): BJP26_16120.
* 4-Aminobutyraldehyde => 4-Aminobutanoate. 4-Aminobutyraldehyde + NAD+ + H2O <=> 4-Aminobutanoate + NADH + H+ (R02549, EC 1.2.1.3). Catalysed by aldehyde dehydrogenase (NAD+): BJP26_16120.
